Organism: Spirodela polyrhiza
Source: MapMan bin assignment (PLAZA 5.0)

Cuticular lipid formation (13):
Spipo0G0006600, Spipo0G0080900, Spipo11G0054300, Spipo13G0037300, Spipo16G0009800, Spipo21G0026600, Spipo23G0004300, Spipo24G0011200, Spipo29G0008800, Spipo5G0009000, Spipo7G0055500, Spipo7G0060800, Spipo9G0033700

Alkyl-hydrocinnamate biosynthesis (2):
Spipo9G0059300, Spipo4G0058100

Biosynthesis regulation (2):
Spipo0G0090000 Spipo4G0060200

Export (3):
Spipo1G0040500, Spipo5G0073600, Spipo9G0060100

Polyester biosynthesis (5):
Spipo0G0133400, Spipo11G0058100, Spipo16G0045200, Spipo1G0059400, Spipo29G0008900

MapMan bin: Cell wall organisation > cutin and suberin
Identifier: 21.9
Parent bin: Cell wall organisation
Child terms with annotated genes: Cell wall organisation > cutin and suberin > cuticular lipid formation (13); Cell wall organisation > cutin and suberin > alkyl-hydrocinnamate biosynthesis (2); Cell wall organisation > cutin and suberin > biosynthesis regulation (2); Cell wall organisation > cutin and suberin > export (3); Cell wall organisation > cutin and suberin > cutin polyester biosynthesis (5)
